Carbohydrate-active enzymes of one genome, by CAZy family (locus or protein name [GenBank protein]).
Glycoside Hydrolases (GH) in 62 proteins; GlycosylTransferases (GT) in 37 proteins; Carbohydrate Esterases (CE) in 7 proteins; Carbohydrate-Binding Modules (CBM) in 11 proteins

GH2
  NQ491_04930 [UWN58119.1]
  NQ491_03155 (fragment) [UWN57791.1]
  NQ491_03190 [UWN57798.1]
  NQ491_07790 (fragment) [UWN56559.1]
  NQ491_03820 [UWN57917.1]
GH2+CBMnc
  NQ491_00560 [UWN57301.1]
GH5
  NQ491_00285 [UWN57251.1]
  NQ491_02715 [UWN57709.1]
GH13
  NQ491_01145 [UWN57411.1]
  NQ491_09815 [UWN56938.1]
GH15
  NQ491_09235 [UWN56827.1]
GH20
  NQ491_01985 [UWN57570.1]
  NQ491_06165 [UWN56256.1]
  NQ491_06160 [UWN56255.1]
  NQ491_09915 [UWN56956.1]
GH23
  NQ491_00450 [UWN57280.1]
  NQ491_05250 [UWN58179.1]
GH23+CBM50
  NQ491_01175 [UWN57417.1]
GH25
  NQ491_03545 [UWN57867.1]
GH31
  NQ491_10050 [UWN56981.1]
GH36
  NQ491_03800 [UWN58265.1]
  NQ491_09660 [UWN56908.1]
  NQ491_03805 [UWN57914.1]
GH43
  NQ491_08355 [UWN56662.1]
  NQ491_03205 [UWN57801.1]
GH43+CBM6
  NQ491_08360 [UWN56663.1]
GH57
  NQ491_08750 [UWN56734.1]
GH73+CBM50+CBM50
  NQ491_09390 [UWN56855.1]
GH78
  NQ491_03825 [UWN57918.1]
  NQ491_02810 [UWN57726.1]
  NQ491_02780 [UWN57720.1]
  NQ491_00675 [UWN57323.1]
  NQ491_02090 [UWN57590.1]
  NQ491_07180 [UWN56448.1]
  NQ491_03645 [UWN57884.1]
  NQ491_00145 [UWN58312.1]
  NQ491_01220 [UWN58248.1]
  NQ491_05040 [UWN58140.1]
  NQ491_03110 [UWN57783.1]
GH92
  NQ491_01695 [UWN57514.1]
GH95
  NQ491_00785 [UWN57344.1]
GH106
  NQ491_10790 (fragment) [UWN57115.1]
  NQ491_03875 [UWN57927.1]
  NQ491_06130 [UWN56249.1]
  NQ491_10475 [UWN57055.1]
  NQ491_08365 [UWN56664.1]
  NQ491_02785 [UWN57721.1]
GH109
  NQ491_07845 [UWN56570.1]
GH110
  NQ491_10780 [UWN57113.1]
GH133
  NQ491_08760 [UWN56736.1]
GH171
  NQ491_01980 [UWN57569.1]
GH177
  NQ491_06310 [UWN56282.1]
GHnc
  NQ491_05615 [UWN56154.1]
  NQ491_10835 [UWN57123.1]
  NQ491_10830 [UWN57122.1]
  NQ491_07405 [UWN56487.1]
  NQ491_03565 [UWN57870.1]
  NQ491_02490 [UWN57666.1]
GT2
  NQ491_08335 [UWN58289.1]
  NQ491_01505 [UWN57478.1]
  NQ491_03075 [UWN57776.1]
  NQ491_10000 [UWN56971.1]
  NQ491_07385 [UWN56483.1]
  NQ491_07700 [UWN56541.1]
  NQ491_06990 [UWN56412.1]
  NQ491_07835 [UWN56568.1]
  NQ491_10990 [UWN57151.1]
GT3+GT35
  NQ491_08765 (GlgP) [UWN56737.1]
GT4
  NQ491_07680 [UWN56537.1]
  NQ491_07375 [UWN56481.1]
  NQ491_10965 (fragment) [UWN57146.1]
  NQ491_08755 [UWN56735.1]
  NQ491_10970 (fragment) [UWN57147.1]
  NQ491_06965 [UWN56407.1]
  NQ491_10975 [UWN57148.1]
GT5
  NQ491_06510 (fragment) [UWN56321.1]
GT8
  NQ491_11000 [UWN57153.1]
GT19
  NQ491_00425 (LpxB) [UWN57276.1]
GT20
  NQ491_09240 [UWN56828.1]
GT28
  NQ491_09495 (MurG) [UWN56875.1]
GT30
  NQ491_07525 [UWN56510.1]
GT32
  NQ491_03120 [UWN57784.1]
GT51
  NQ491_07010 (MtgA) [UWN56416.1]
  NQ491_06770 [UWN56368.1]
GT119
  NQ491_05125 (RodA) [UWN58156.1]
  NQ491_09490 [UWN56874.1]
GT122
  NQ491_07380 [UWN56482.1]
  NQ491_10985 [UWN57150.1]
GTnc
  NQ491_10980 [UWN57149.1]
  NQ491_10815 [UWN57120.1]
  NQ491_07830 (fragment) [UWN56567.1]
  NQ491_07710 [UWN56543.1]
  NQ491_08955 [UWN56774.1]
  NQ491_09350 [UWN56848.1]
CE4
  NQ491_06900 [UWN56394.1]
CE7
  NQ491_10370 [UWN57037.1]
CE11
  NQ491_09535 [UWN56883.1]
CE20
  NQ491_05405 [UWN58210.1]
  NQ491_08640 [UWN56712.1]
  NQ491_05400 [UWN58209.1]
  NQ491_05410 [UWN58211.1]
CBM48+GH13
  NQ491_00555 [UWN57300.1]
  NQ491_00620 (PulA) [UWN57312.1]
CBM50
  NQ491_02345 [UWN57637.1]
  NQ491_07815 [UWN56564.1]
CBM50+CBM50+CBM50
  NQ491_03485 [UWN57855.1]
CBM67+GH78
  NQ491_10665 [UWN57091.1]
CBMnc+GH78
  NQ491_02905 [UWN57745.1]

This is Alistipes ihumii AP11.